Organism: Solanum tuberosum
Source: MapMan bin assignment (Mercator4 v7, UniTato)

ARF-GTPase activities (12):
Soltu.DM.06G028150, Soltu.DM.05G009030, Soltu.DM.01G040620, Soltu.DM.03G000390, Soltu.DM.01G003520, Soltu.DM.04G014230, Soltu.DM.03G021040, Soltu.DM.07G001910, Soltu.DM.12G001880, Soltu.DM.01G040610, Soltu.DM.01G018210, Soltu.DM.02G028230

ARF-GTPase guanyl-nucleotide exchange (8):
Soltu.DM.01G032100 Soltu.DM.01G052080 Soltu.DM.02G009410 Soltu.DM.02G031450 Soltu.DM.03G006870 Soltu.DM.04G000790 Soltu.DM.05G000140 Soltu.DM.12G020250

ARF-GTPase activation (14):
Soltu.DM.02G003090, Soltu.DM.03G002330, Soltu.DM.03G032510, Soltu.DM.04G004560, Soltu.DM.05G012790, Soltu.DM.07G024860, Soltu.DM.08G004090, Soltu.DM.08G010540, Soltu.DM.08G022760, Soltu.DM.09G002440, Soltu.DM.10G002200, Soltu.DM.10G023430, Soltu.DM.10G030310, Soltu.DM.12G011550

MapMan bin: Vesicle trafficking > retrograde trafficking > Coat protein I (COPI) coatomer machinery > coat protein recruiting
Identifier: 22.2.1.2
Parent bin: Vesicle trafficking > retrograde trafficking > Coat protein I (COPI) coatomer machinery
Child terms with annotated genes: Vesicle trafficking > retrograde trafficking > Coat protein I (COPI) coatomer machinery > coat protein recruiting > ARF-GTPase activities (12); Vesicle trafficking > retrograde trafficking > Coat protein I (COPI) coatomer machinery > coat protein recruiting > ARF-GTPase guanyl-nucleotide exchange (8); Vesicle trafficking > retrograde trafficking > Coat protein I (COPI) coatomer machinery > coat protein recruiting > ARF-GTPase activation (14)
